AMP biosynthesis via salvage pathway in Christiangramia gaetbulicola

Class: Purine metabolism. Proteins placed by automatic annotation (unreviewed entries).

Sub-pathway: AMP from ADP
Step 1 of 1: adenylate kinase (EC 2.7.4.3). Genes: adk (C8P64_2365, A0A2T6ADR0)
  AMP + ATP = 2 ADP [RHEA:12973]

Sub-pathway: AMP from adenine
Step 1 of 1: adenine phosphoribosyltransferase (EC 2.4.2.7). Genes: apt (C8P64_0134, A0A2T6AK28)
  AMP + diphosphate = 5-phospho-alpha-D-ribose 1-diphosphate + adenine [RHEA:16609]
